Choline degradation in Clostridium tarantellae

Class: Amine and polyamine metabolism. Proteins placed by automatic annotation (unreviewed entries).

Member: choline trimethylamine-lyase (EC 4.3.99.4). Genes: cutC (GBZ86_07670, A0A6I1MJS2)
  choline = trimethylamine + acetaldehyde [RHEA:35095]
Member. Genes: cutD (GBZ86_07655, A0A6I1MN11)
  glycyl-[protein] + reduced [flavodoxin] + S-adenosyl-L-methionine = glycin-2-yl radical-[protein] + semiquinone [flavodoxin] + 5'-deoxyadenosine + L-methionine + H(+) [RHEA:61976]
